Organism: Cardamine hirsuta
Source: MapMan bin assignment (PLAZA 5.0)

Genes assigned to this bin (2):
- CARHR198530
- CARHR112810

MapMan bin: Enzyme classification > EC_1 oxidoreductases > EC_1.17 oxidoreductase acting on CH or CH2 group
Identifier: 50.1.16
Parent bin: Enzyme classification > EC_1 oxidoreductases
